Terpenoid backbone biosynthesis in Corynebacterium striatum ATCC 6940
Subsystem of AGORA2 Corynebacterium striatum ATCC 6940, a genome-scale metabolic model of Corynebacterium striatum ATCC 6940, version 2.01. It holds 17 reactions and 9 genes.

1. 1-deoxy-D-xylulose 5-phosphate synthase (DXPS), EC 4.1.3.37
   Glyceraldehyde 3-phosphate + H+ + Pyruvate -> CO2 + 1-deoxy-D-xylulose 5-phosphate  (cytosol)
   Genes: 525268.3.773.peg

2. 1-deoxy-D-xylulose reductoisomerase, reversible (DXPRIr), EC 1.1.1.267
   1-deoxy-D-xylulose 5-phosphate + H+ + NADPH <-> 2-C-methyl-D-erythritol 4-phosphate + NADP+  (cytosol)
   Genes: g.1991.peg.2049

3. 2-C-methyl-D-erythritol 4-phosphate cytidylyltransferase (MEPCT), EC 2.7.7.60
   2-C-methyl-D-erythritol 4-phosphate + CTP + H+ -> 4-(cytidine 5-diphospho)-2-C-methyl-D-erythritol + Diphosphate  (cytosol)
   Genes: g.1991.peg.101

4. 4-(cytidine 5-diphospho)-2-C-methyl-D-erythritol kinase (CDPMEK), EC 2.7.1.148
   4-(cytidine 5-diphospho)-2-C-methyl-D-erythritol + ATP -> 2-phospho-4-(cytidine 5-diphospho)-2-C-methyl-D-erythritol + ADP + H+  (cytosol)
   Genes: g.1991.peg.905

5. 2-C-methyl-D-erythritol 2,4-cyclodiphosphate synthase (MECDPS), EC 4.6.1.12
   2-phospho-4-(cytidine 5-diphospho)-2-C-methyl-D-erythritol -> 2-C-methyl-D-erythritol 2,4-cyclodiphosphate + CMP  (cytosol)
   Genes: g.1991.peg.404

6. 2C-methyl-D-erythritol 2,4 cyclodiphosphate dehydratase (MECDPDH2), EC 1.17.7.1
   2-C-methyl-D-erythritol 2,4-cyclodiphosphate + NADH -> 1-hydroxy-2-methyl-2-(E)-butenyl 4-diphosphate + H2O + NAD+  (cytosol)
   Genes: g.1991.peg.2147

7. 1-hydroxy-2-methyl-2-(E)-butenyl 4-diphosphate reductase (dmpp) (DMPPS), EC 1.17.1.2
   1-hydroxy-2-methyl-2-(E)-butenyl 4-diphosphate + H+ + NADH -> Dimethylallyl diphosphate + H2O + NAD+  (cytosol)
   Genes: g.1991.peg.35

8. 4-hydroxy-3-methylbut-2-enyl diphosphate reductase (NADP), reversible (DMPPS2r), EC 1.17.1.2
   1-hydroxy-2-methyl-2-(E)-butenyl 4-diphosphate + H+ + NADPH <-> Dimethylallyl diphosphate + H2O + NADP+  (cytosol)
   Genes: g.1991.peg.35

9. 1-hydroxy-2-methyl-2-(E)-butenyl 4-diphosphate reductase (ipdp) (IPDPS), EC 1.17.1.2
   1-hydroxy-2-methyl-2-(E)-butenyl 4-diphosphate + H+ + NADH -> H2O + Isopentenyl diphosphate + NAD+  (cytosol)
   Genes: g.1991.peg.35

10. geranylgeranyltranstransferase (GGTT), EC 2.5.1.81
   2-trans,6-trans,10-trans-geranylgeranyl diphosphate(3-) + Isopentenyl diphosphate -> all-trans-Pentaprenyl diphosphate + Diphosphate  (cytosol)
   Genes: g.1991.peg.1811

11. trans-pentaprenyltranstransferase (PPTT), EC 2.5.1.90
   Isopentenyl diphosphate + all-trans-Pentaprenyl diphosphate -> all-trans-Hexaprenyl diphosphate + Diphosphate  (cytosol)
   Genes: g.1991.peg.1811

12. trans-hexaprenyltranstransferase (HEXTT), EC 2.5.1.30
   all-trans-Hexaprenyl diphosphate + Isopentenyl diphosphate -> all-trans-Heptaprenyl diphosphate + Diphosphate  (cytosol)
   Genes: g.1991.peg.1811

13. all-trans-Heptaprenyltransferase (HETT), EC 2.5.1.90
   all-trans-Heptaprenyl diphosphate + Isopentenyl diphosphate -> all-trans-Octaprenyl diphosphate + Diphosphate  (cytosol)
   Genes: g.1991.peg.1811

14. isopentenyl-diphosphateNAD(P)+ oxidoreductase (IPDPS2), EC 1.17.1.2
   1-hydroxy-2-methyl-2-(E)-butenyl 4-diphosphate + H+ + NADPH -> H2O + Isopentenyl diphosphate + NADP+  (cytosol)
   Genes: g.1991.peg.35

15. geranylgeranyltransferase (GGT), EC 2.5.1.32
   2 2-trans,6-trans,10-trans-geranylgeranyl diphosphate(3-) <-> Prephytoene diphosphate + Diphosphate  (cytosol)
   Genes: g.1991.peg.632

16. geranylgeranyltransferase (PPHTDK), EC 2.5.1.32
   Prephytoene diphosphate <-> Phytoene + Diphosphate  (cytosol)
   Genes: g.1991.peg.632

17. geranylgeranyltransferase (PPHTDT), EC 2.5.1.32
   Prephytoene diphosphate <-> 15-cis-Phytoene + Diphosphate  (cytosol)
   Genes: g.1991.peg.632